S-adenosyl-L-methionine biosynthesis in Panicum miliaceum

Class: Amino-acid biosynthesis. Proteins placed by automatic annotation (unreviewed entries).

Sub-pathway: S-adenosyl-L-methionine from L-methionine
Step 1 of 1: methionine adenosyltransferase (EC 2.5.1.6). Genes: C2845_PM08G11850 (A0A3L6R243), C2845_PM06G07850 (A0A3L6RBX4), C2845_PM02G46560 (A0A3L6SAS4), C2845_PM07G07410 (A0A3L6SKQ0), C2845_PM07G08610 (A0A3L6SMV5), C2845_PM05G11700 (A0A3L6T001)
  L-methionine + ATP + H2O = S-adenosyl-L-methionine + phosphate + diphosphate [RHEA:21080]
